Krt23
Organism: Mus musculus (translated from human by orthology)
Identifier: Q99PS0
Protein name: Keratin, type I cytoskeletal 23

Regulation collected from pathway and interaction resources:
Binding partners, no direction known: Apc [SPIKE; PMID 20936779]